L-leucine biosynthesis in Alteromonas hispanica

Class: Amino-acid biosynthesis. Proteins placed by automatic annotation (unreviewed entries).

Sub-pathway: L-leucine from 3-methyl-2-oxobutanoate
Step 1 of 4: 2-isopropylmalate synthase (EC 2.3.3.13). Genes: leuA (GTW09_03290, A0A6L9MRK2)
  3-methyl-2-oxobutanoate + acetyl-CoA + H2O = (2S)-2-isopropylmalate + CoA + H(+) [RHEA:21524]
Step 2 of 4: 3-isopropylmalate dehydratase (EC 4.2.1.33). Genes: leuD (GTW09_03275, A0A6L9MRG4), leuC (GTW09_03280, A0A6L9MRP0)
  (2R,3S)-3-isopropylmalate = (2S)-2-isopropylmalate [RHEA:32287]
Step 3 of 4: 3-isopropylmalate dehydrogenase (EC 1.1.1.85). Genes: leuB (GTW09_03285, A0A6L9MQY5)
  (2R,3S)-3-isopropylmalate + NAD(+) = 4-methyl-2-oxopentanoate + CO2 + NADH [RHEA:32271]
Step 4 of 4: branched-chain-amino-acid transaminase (EC 2.6.1.42). Genes: GTW09_09500 (A0A6L9MU17)
  L-isoleucine + 2-oxoglutarate = (S)-3-methyl-2-oxopentanoate + L-glutamate [RHEA:24801]
  L-leucine + 2-oxoglutarate = 4-methyl-2-oxopentanoate + L-glutamate [RHEA:18321]
  L-valine + 2-oxoglutarate = 3-methyl-2-oxobutanoate + L-glutamate [RHEA:24813]
